EMBL GEMs Saccharomonospora azurea NA 128: Glutamate metabolism
Organism: Saccharomonospora azurea NA 128
3 reactions and 5 genes.
The model file names no subsystems; reactions are grouped by the subsystem or pathway that their identifiers have in BiGG, VMH, KEGG or MetaCyc, so a group may be only a fragment of its pathway.

- L-Glutamate + H2O + NAD+ => 2-Oxoglutarate + H+ + NADH + Ammonium in the cytosol. Glutamate dehydrogenase  NAD (EC 1.4.1.4), encoded by WP_005439048.1 or WP_005444480.1.
- L-Glutamate + H2O + NADP+ <=> 2-Oxoglutarate + H+ + NADPH + Ammonium in the cytosol. Glutamate dehydrogenase (NADP) (EC 1.4.1.4), encoded by WP_005439048.1 or WP_005441091.1.
- 2-Oxoglutarate + L-Glutamine + H+ + NADPH => 2 L-Glutamate + NADP+ in the cytosol. Glutamate synthase (NADPH) (EC 1.4.1.13), encoded by WP_005444026.1 and WP_005444027.1.

Genes: WP_005439048.1, WP_005444480.1, WP_005441091.1, WP_005444026.1, WP_005444027.1